Glycosylphosphatidylinositol-anchor biosynthesis in Diplocarpon coronariae

Class: Glycolipid biosynthesis. Proteins placed by automatic annotation (unreviewed entries).

Other members. Genes: B2J93_4662 (A0A218YTX7), B2J93_6923 (A0A218YVM5), B2J93_2448 (A0A218YWQ8), B2J93_4276 (A0A218YXI7), B2J93_5420 (A0A218YYX8), B2J93_2729 (A0A218Z352), B2J93_9052 (A0A218Z467), B2J93_4432 (A0A218Z9F8), B2J93_7981 (A0A218ZAZ9), B2J93_7955 (A0A218ZCF2), B2J93_189 (A0A218ZD83), B2J93_7840 (A0A218ZEA7), B2J93_4355 (A0A218ZEQ4), B2J93_6701 (A0A218ZGB2), B2J93_6136 (A0A218ZH41)
